L-arginine biosynthesis in Flavobacterium xinjiangense

Class: Amino-acid biosynthesis. Proteins placed by automatic annotation (unreviewed entries).

Sub-pathway: N(2)-acetyl-L-ornithine from L-glutamate
Step 2 of 4: acetylglutamate kinase (EC 2.7.2.8). Genes: argB (SAMN05216269_103115, A0A1M7H0T6)
  N-acetyl-L-glutamate + ATP = N-acetyl-L-glutamyl 5-phosphate + ADP [RHEA:14629]
Step 3 of 4: N-acetyl-gamma-glutamyl-phosphate reductase (EC 1.2.1.38). Genes: argC (SAMN05216269_103110, A0A1M7GYQ6)
  N-acetyl-L-glutamate 5-semialdehyde + phosphate + NADP(+) = N-acetyl-L-glutamyl 5-phosphate + NADPH + H(+) [RHEA:21588]

Sub-pathway: carbamoyl phosphate from bicarbonate
Step 1 of 1: carbamoyl-phosphate synthase (glutamine-hydrolyzing) (EC 6.3.5.5). Genes: carA (SAMN05216269_112106, A0A1M7NVP5)
  hydrogencarbonate + L-glutamine + 2 ATP + H2O = carbamoyl phosphate + L-glutamate + 2 ADP + phosphate + 2 H(+) [RHEA:18633]
  L-glutamine + H2O = L-glutamate + NH4(+) [RHEA:15889]

Sub-pathway: L-arginine from L-ornithine and carbamoyl phosphate
Step 3 of 3: argininosuccinate lyase (EC 4.3.2.1). Genes: argH (SAMN05216269_103118, A0A1M7GZS5)
  2-(N(omega)-L-arginino)succinate = fumarate + L-arginine [RHEA:24020]

Not placed at a step:
Member: N-succinylornithine carbamoyltransferase (EC 2.1.3.11). Genes: argF' (SAMN05216269_103114, A0A1M7H0L8)
  N(2)-succinyl-L-ornithine + carbamoyl phosphate = N(2)-succinyl-L-citrulline + phosphate + H(+) [RHEA:25884]
Other members. Genes: SAMN05216269_103109 (A0A1M7GYS1)
